Pathway: Streptomycin biosynthesis - Granulicella sp. WH15
KEGG pathway grw00521
Organism: Granulicella sp. WH15 (Prokaryotes > Bacteria > Acidobacteriota > Granulicella)
Projected from a reference pathway through KEGG orthologs, so not all of it need apply to this organism.
Class: Metabolism > Biosynthesis of other secondary metabolites

## dTDP-L-Rha biosynthesis, Glc-1P => dTDP-L-Rha (module M00793, complete in this genome)
1) D-Glucose 1-phosphate => dTDP-glucose. dTTP + D-Glucose 1-phosphate <=> Diphosphate + dTDP-glucose (R02328, EC 2.7.7.24). Catalysed by glucose-1-phosphate thymidylyltransferase: rfbA (FTO74_01030).
2) dTDP-glucose => dTDP-4-oxo-6-deoxy-D-glucose. dTDP-glucose <=> dTDP-4-oxo-6-deoxy-D-glucose + H2O (R06513, EC 4.2.1.46). Catalysed by dTDP-glucose 4,6-dehydratase: rfbB (FTO74_01025), FTO74_06825.
3) dTDP-4-oxo-6-deoxy-D-glucose <=> dTDP-4-dehydro-beta-L-rhamnose (R06514, EC 5.1.3.13). Catalysed by dTDP-4-dehydrorhamnose 3,5-epimerase: rfbC (FTO74_01045).
4) dTDP-4-dehydro-beta-L-rhamnose => dTDP-L-rhamnose. dTDP-L-rhamnose + NADP+ <=> dTDP-4-dehydro-beta-L-rhamnose + NADPH + H+ (R02777, EC 1.1.1.133). Catalysed by dTDP-4-dehydrorhamnose reductase: rfbD (FTO74_01035).

## Further reactions
  D-Glucose 1-phosphate <=> D-Glucose 6-phosphate (R08639, EC 5.4.2.2). Catalysed by phosphoglucomutase: FTO74_15550.
  D-Glucose 6-phosphate <=> 1D-myo-Inositol 3-phosphate (R07324, EC 5.5.1.4). Catalysed by myo-inositol-1-phosphate synthase: FTO74_08810.
  1D-myo-Inositol 3-phosphate => myo-Inositol. 1D-myo-Inositol 3-phosphate + H2O <=> myo-Inositol + Orthophosphate (R01187, EC 3.1.3.25). Catalysed by myo-inositol-1(or 4)-monophosphatase: FTO74_14025.
  D-Glucose => D-Glucose 6-phosphate. ATP + D-Glucose <=> ADP + D-Glucose 6-phosphate (R00299, EC 2.7.1.2). Catalysed by glucokinase: FTO74_03100, glk (FTO74_18190).

## Modules complete in this genome
  dTDP-L-Rha biosynthesis, Glc-1P => dTDP-L-Rha (M00793)
